Amino acid metabolism > amino acid degradation > gamma-aminobutyrate (GABA) > gamma-hydroxybutyrate formation > bifunctional gamma-hydroxybutyrate dehydrogenase and glyoxylate reductase
Physcomitrium patens, MapMan bin assignment (MapMan store resource 542)

Identifier: 4.6.2.3.1
Parent bin: Amino acid metabolism > amino acid degradation > gamma-aminobutyrate (GABA) > gamma-hydroxybutyrate formation

Genes assigned to this bin (2):
- pp3c23_12960v3.1
- pp3c23_7780v3.1
